IMP biosynthesis via de novo pathway in Shouchella lonarensis

Class: Purine metabolism. Proteins placed by automatic annotation (unreviewed entries).

Sub-pathway: IMP from 5-formamido-1-(5-phospho-D-ribosyl)imidazole-4-carboxamide
Step 1 of 1: IMP cyclohydrolase (EC 3.5.4.10); phosphoribosylaminoimidazolecarboxamide formyltransferase (EC 2.1.2.3). Genes: purH (SAMN05421737_11082, A0A1G6MMT1)
  IMP + H2O = 5-formamido-1-(5-phospho-D-ribosyl)imidazole-4-carboxamide [RHEA:18445]
  (6R)-10-formyltetrahydrofolate + 5-amino-1-(5-phospho-beta-D-ribosyl)imidazole-4-carboxamide = 5-formamido-1-(5-phospho-D-ribosyl)imidazole-4-carboxamide + (6S)-5,6,7,8-tetrahydrofolate [RHEA:22192]

Sub-pathway: N(1)-(5-phospho-D-ribosyl)glycinamide from 5-phospho-alpha-D-ribose 1-diphosphate
Step 1 of 2: amidophosphoribosyltransferase (EC 2.4.2.14). Genes: purF (SAMN05421737_11085, A0A1G6MNA6)
  5-phospho-beta-D-ribosylamine + L-glutamate + diphosphate = 5-phospho-alpha-D-ribose 1-diphosphate + L-glutamine + H2O [RHEA:14905]
Step 2 of 2: phosphoribosylamine--glycine ligase (EC 6.3.4.13). Genes: purD (SAMN05421737_11081, A0A1G6MMT2)
  5-phospho-beta-D-ribosylamine + glycine + ATP = N(1)-(5-phospho-beta-D-ribosyl)glycinamide + ADP + phosphate + H(+) [RHEA:17453]

Sub-pathway: N(2)-formyl-N(1)-(5-phospho-D-ribosyl)glycinamide from N(1)-(5-phospho-D-ribosyl)glycinamide (10-formyl THF route)
Step 1 of 1: phosphoribosylglycinamide formyltransferase 1 (EC 2.1.2.2). Genes: purN (SAMN05421737_11083, A0A1G6MMX0)
  N(1)-(5-phospho-beta-D-ribosyl)glycinamide + (6R)-10-formyltetrahydrofolate = N(2)-formyl-N(1)-(5-phospho-beta-D-ribosyl)glycinamide + (6S)-5,6,7,8-tetrahydrofolate + H(+) [RHEA:15053]

Sub-pathway: 5-amino-1-(5-phospho-D-ribosyl)imidazole from N(2)-formyl-N(1)-(5-phospho-D-ribosyl)glycinamide
Step 1 of 2: phosphoribosylformylglycinamidine synthase (EC 6.3.5.3). Genes: purL (SAMN05421737_11086, A0A1G6MN68), purS (SAMN05421737_11088, A0A1G6MNL6)
  N(2)-formyl-N(1)-(5-phospho-beta-D-ribosyl)glycinamide + L-glutamine + ATP + H2O = 2-formamido-N(1)-(5-O-phospho-beta-D-ribosyl)acetamidine + L-glutamate + ADP + phosphate + H(+) [RHEA:17129]
Step 1 of 2: phosphoribosylformylglycinamidine synthase (EC 6.3.5.3); glutaminase (EC 3.5.1.2). Genes: purQ (SAMN05421737_11087, A0A1G6MNG3)
  N(2)-formyl-N(1)-(5-phospho-beta-D-ribosyl)glycinamide + L-glutamine + ATP + H2O = 2-formamido-N(1)-(5-O-phospho-beta-D-ribosyl)acetamidine + L-glutamate + ADP + phosphate + H(+) [RHEA:17129]
  L-glutamine + H2O = L-glutamate + NH4(+) [RHEA:15889]
Step 2 of 2: phosphoribosylformylglycinamidine cyclo-ligase (EC 6.3.3.1). Genes: purM (SAMN05421737_11084, A0A1G6MN91)
  2-formamido-N(1)-(5-O-phospho-beta-D-ribosyl)acetamidine + ATP = 5-amino-1-(5-phospho-beta-D-ribosyl)imidazole + ADP + phosphate + H(+) [RHEA:23032]

Sub-pathway: 5-amino-1-(5-phospho-D-ribosyl)imidazole-4-carboxylate from 5-amino-1-(5-phospho-D-ribosyl)imidazole (N5-CAIR route)
Step 1 of 2: 5-(carboxyamino)imidazole ribonucleotide synthase (EC 6.3.4.18). Genes: purK (SAMN05421737_11091, A0A1G6MPP5)
  5-amino-1-(5-phospho-beta-D-ribosyl)imidazole + hydrogencarbonate + ATP = 5-carboxyamino-1-(5-phospho-D-ribosyl)imidazole + ADP + phosphate + 2 H(+) [RHEA:19317]
Step 2 of 2: 5-(carboxyamino)imidazole ribonucleotide mutase (EC 5.4.99.18). Genes: purE (SAMN05421737_11092, A0A1G6MQG3)
  5-carboxyamino-1-(5-phospho-D-ribosyl)imidazole + H(+) = 5-amino-1-(5-phospho-D-ribosyl)imidazole-4-carboxylate [RHEA:13193]

Sub-pathway: 5-amino-1-(5-phospho-D-ribosyl)imidazole-4-carboxamide from 5-amino-1-(5-phospho-D-ribosyl)imidazole-4-carboxylate
Step 1 of 2: phosphoribosylaminoimidazolesuccinocarboxamide synthase (EC 6.3.2.6). Genes: purC (SAMN05421737_11089, A0A1G6MPH3)
  5-amino-1-(5-phospho-D-ribosyl)imidazole-4-carboxylate + L-aspartate + ATP = (2S)-2-[5-amino-1-(5-phospho-beta-D-ribosyl)imidazole-4-carboxamido]succinate + ADP + phosphate + 2 H(+) [RHEA:22628]
Step 2 of 2: adenylosuccinate lyase (EC 4.3.2.2). Genes: SAMN05421737_11090 (A0A1G6MQC4)
  (2S)-2-[5-amino-1-(5-phospho-beta-D-ribosyl)imidazole-4-carboxamido]succinate = 5-amino-1-(5-phospho-beta-D-ribosyl)imidazole-4-carboxamide + fumarate [RHEA:23920]
  N(6)-(1,2-dicarboxyethyl)-AMP = fumarate + AMP [RHEA:16853]
